Methylglyoxal degradation in Cristinia sonorae

Class: Secondary metabolite metabolism. Proteins placed by automatic annotation (unreviewed entries).

Sub-pathway: (R)-lactate from methylglyoxal
Step 1 of 2: lactoylglutathione lyase (EC 4.4.1.5). Genes: BXZ70DRAFT_1012926 (A0A8K0XJW3)
  (R)-S-lactoylglutathione = methylglyoxal + glutathione [RHEA:19069]
Step 2 of 2: hydroxyacylglutathione hydrolase (EC 3.1.2.6). Genes: BXZ70DRAFT_39882 (A0A8K0V2N3)
  an S-(2-hydroxyacyl)glutathione + H2O = a 2-hydroxy carboxylate + glutathione + H(+) [RHEA:21864]
